OBART01G41410 targets
Oryza barthii, PlantRegMap

Method: promoter scan with the factor's binding motif, no further support

Genes with the motif in their promoter (761):
EPlOBAG00000000024, EPlOBAG00000000041, EPlOBAG00000000129, EPlOBAG00000000157, EPlOBAG00000000159, EPlOBAG00000000171, EPlOBAG00000000332, EPlOBAG00000000336, EPlOBAG00000000346, EPlOBAG00000000353, EPlOBAG00000000505, EPlOBAG00000000529, EPlOBAG00000000569, EPlOBAG00000000573, EPlOBAG00000000627, EPlOBAG00000000634, EPlOBAG00000000643, EPlOBAG00000000650, EPlOBAG00000000671, EPlOBAG00000000688, EPlOBAG00000000715, EPlOBAG00000000736, EPlOBAG00000000740, EPlOBAG00000000747, EPlOBAG00000000765,
EPlOBAG00000000823, EPlOBAG00000000824, EPlOBAG00000000881, EPlOBAG00000000988, EPlOBAG00000001013, EPlOBAG00000001017, EPlOBAG00000001026, EPlOBAG00000001160, EPlOBAG00000001174, EPlOBAG00000001205, EPlOBAG00000001230, EPlOBAG00000001243, EPlOBAG00000001244, EPlOBAG00000001250, EPlOBAG00000001471, EPlOBAG00000001525, EPlOBAG00000001547, EPlOBAG00000001899, EPlOBAG00000001977, EPlOBAG00000002136, EPlOBAG00000002244, EPlOBAG00000002256, EPlOBAG00000002411, EPlOBAG00000002442, EPlOBAG00000002447,
EPlOBAG00000002453, EPlOBAG00000002606, EPlOBAG00000002614, EPlOBAG00000002635, EPlOBAG00000002668, EPlOBAG00000002690, EPlOBAG00000002784, met5, OBART01G00240, OBART01G00260, OBART01G00320, OBART01G00550, OBART01G00860, OBART01G00890, OBART01G01450, OBART01G01990, OBART01G02240, OBART01G03100, OBART01G03180, OBART01G03710, OBART01G03900, OBART01G04960, OBART01G04980, OBART01G05390, OBART01G05440,
OBART01G07020, OBART01G07940, OBART01G08980, OBART01G09310, OBART01G11450, OBART01G12020, OBART01G12070, OBART01G12320, OBART01G12390, OBART01G12920, OBART01G13330, OBART01G13590, OBART01G13760, OBART01G14390, OBART01G14870, OBART01G15140, OBART01G15230, OBART01G15660, OBART01G16170, OBART01G17070, OBART01G18510, OBART01G19350, OBART01G20460, OBART01G21580, OBART01G22050,
OBART01G22280, OBART01G22460, OBART01G22610, OBART01G23430, OBART01G23440, OBART01G23860, OBART01G26450, OBART01G26460, OBART01G26910, OBART01G29280, OBART01G30780, OBART01G31260, OBART01G31300, OBART01G31600, OBART01G32570, OBART01G32690, OBART01G33140, OBART01G33460, OBART01G33820, OBART01G34460, OBART01G35350, OBART01G35620, OBART01G37620, OBART01G38400, OBART01G38880,
OBART01G39520, OBART01G39980, OBART01G40170, OBART01G40980, OBART01G41710, OBART01G41940, OBART01G42500, OBART01G42630, OBART01G43260, OBART01G43820, OBART01G44060, OBART01G44270, OBART01G44450, OBART01G44520, OBART01G45010, OBART01G45370, OBART02G00520, OBART02G01050, OBART02G01570, OBART02G02080, OBART02G02300, OBART02G02450, OBART02G02660, OBART02G02670, OBART02G02780,
OBART02G02810, OBART02G03970, OBART02G04660, OBART02G05400, OBART02G05410, OBART02G05980, OBART02G06460, OBART02G06650, OBART02G06660, OBART02G08160, OBART02G08310, OBART02G08940, OBART02G08990, OBART02G09230, OBART02G10040, OBART02G12000, OBART02G12580, OBART02G14490, OBART02G17640, OBART02G18270, OBART02G19390, OBART02G19610, OBART02G19800, OBART02G20010, OBART02G21490,
OBART02G21520, OBART02G21680, OBART02G22120, OBART02G22140, OBART02G22650, OBART02G23220, OBART02G23460, OBART02G23470, OBART02G24440, OBART02G25080, OBART02G25260, OBART02G25310, OBART02G26160, OBART02G26350, OBART02G27720, OBART02G27730, OBART02G27770, OBART02G27830, OBART02G28850, OBART02G29570, OBART02G29690, OBART02G29790, OBART02G31060, OBART02G31170, OBART02G31230,
OBART02G32120, OBART02G33140, OBART02G33710, OBART02G34150, OBART02G34310, OBART02G36740, OBART02G37150, OBART02G38200, OBART02G38380, OBART03G00350, OBART03G00450, OBART03G00490, OBART03G00990, OBART03G01130, OBART03G01660, OBART03G02310, OBART03G02680, OBART03G03610, OBART03G03760, OBART03G03890, OBART03G04220, OBART03G04250, OBART03G04410, OBART03G06150, OBART03G07190,
OBART03G08780, OBART03G09250, OBART03G09520, OBART03G11120, OBART03G11540, OBART03G11620, OBART03G11760, OBART03G12450, OBART03G12520, OBART03G14180, OBART03G14390, OBART03G14880, OBART03G15430, OBART03G16160, OBART03G17860, OBART03G17890, OBART03G19120, OBART03G20250, OBART03G21020, OBART03G21780, OBART03G22400, OBART03G23230, OBART03G24180, OBART03G25530, OBART03G25620,
OBART03G27160, OBART03G27400, OBART03G28010, OBART03G28200, OBART03G28340, OBART03G28410, OBART03G28680, OBART03G28690, OBART03G29400, OBART03G31150, OBART03G31260, OBART03G31840, OBART03G32240, OBART03G32300, OBART03G32540, OBART03G32620, OBART03G34070, OBART03G34400, OBART03G35040, OBART03G35150, OBART03G35430, OBART03G35550, OBART03G37240, OBART03G38860, OBART03G39700,
OBART03G39710, OBART03G40260, OBART03G40440, OBART03G40850, OBART03G41000, OBART03G41470, OBART03G41710, OBART04G00830, OBART04G01760, OBART04G02040, OBART04G02480, OBART04G03560, OBART04G03930, OBART04G04620, OBART04G05180, OBART04G05380, OBART04G06710, OBART04G06790, OBART04G07110, OBART04G07400, OBART04G08560, OBART04G08580, OBART04G09130, OBART04G09690, OBART04G10540,
OBART04G10950, OBART04G11110, OBART04G11310, OBART04G11980, OBART04G13350, OBART04G13630, OBART04G14330, OBART04G14540, OBART04G14850, OBART04G15060, OBART04G15320, OBART04G15600, OBART04G15860, OBART04G16640, OBART04G16700, OBART04G16740, OBART04G17900, OBART04G18620, OBART04G19520, OBART04G20020, OBART04G20050, OBART04G20520, OBART04G20540, OBART04G20630, OBART04G21060,
OBART04G21360, OBART04G22110, OBART04G22180, OBART04G22790, OBART04G23710, OBART04G24050, OBART04G24340, OBART04G24660, OBART04G25070, OBART04G25080, OBART04G25150, OBART04G25900, OBART04G26430, OBART04G26590, OBART04G26600, OBART04G26860, OBART04G27160, OBART04G27510, OBART04G28210, OBART04G28310, OBART04G29350, OBART04G30180, OBART04G30280, OBART04G30290, OBART04G30670,
OBART05G00130, OBART05G00330, OBART05G00360, OBART05G00490, OBART05G00540, OBART05G01080, OBART05G01940, OBART05G02150, OBART05G02190, OBART05G02430, OBART05G02690, OBART05G03280, OBART05G03310, OBART05G03650, OBART05G04660, OBART05G04790, OBART05G05670, OBART05G06020, OBART05G06660, OBART05G07170, OBART05G07530, OBART05G07580, OBART05G07700, OBART05G08830, OBART05G08870,
OBART05G09220, OBART05G09330, OBART05G09580, OBART05G10490, OBART05G10500, OBART05G10510, OBART05G10800, OBART05G11830, OBART05G11840, OBART05G12040, OBART05G12090, OBART05G12100, OBART05G12120, OBART05G16800, OBART05G17500, OBART05G17750, OBART05G18020, OBART05G19190, OBART05G19810, OBART05G19990, OBART05G20010, OBART05G20020, OBART05G20060, OBART05G20620, OBART05G20630,
OBART05G21210, OBART05G22120, OBART05G22170, OBART05G22640, OBART05G22810, OBART05G23630, OBART05G24780, OBART05G24800, OBART05G25150, OBART05G25490, OBART05G26250, OBART05G27010, OBART05G28050, OBART05G28070, OBART05G28210, OBART06G00170, OBART06G00240, OBART06G01140, OBART06G01450, OBART06G02540, OBART06G03000, OBART06G03400, OBART06G04640, OBART06G05020, OBART06G05530,
OBART06G06950, OBART06G06960, OBART06G07130, OBART06G07820, OBART06G07890, OBART06G08110, OBART06G08640, OBART06G09620, OBART06G10220, OBART06G10570, OBART06G10740, OBART06G11410, OBART06G11460, OBART06G11550, OBART06G11580, OBART06G11800, OBART06G12010, OBART06G12850, OBART06G13230, OBART06G13650, OBART06G13770, OBART06G13950, OBART06G14030, OBART06G14050, OBART06G14440,
OBART06G14990, OBART06G16270, OBART06G16760, OBART06G16930, OBART06G17160, OBART06G17400, OBART06G17580, OBART06G18540, OBART06G18620, OBART06G20220, OBART06G20380, OBART06G20430, OBART06G20920, OBART06G21300, OBART06G21660, OBART06G22680, OBART06G22870, OBART06G23660, OBART06G23670, OBART06G24550, OBART06G24810, OBART06G25230, OBART06G25370, OBART06G26180, OBART06G26210,
OBART06G26740, OBART06G26960, OBART06G27940, OBART06G28030, OBART06G28080, OBART07G00080, OBART07G00220, OBART07G00310, OBART07G00580, OBART07G01850, OBART07G02550, OBART07G02700, OBART07G03050, OBART07G03080, OBART07G03140, OBART07G03240, OBART07G03540, OBART07G03660, OBART07G05040, OBART07G05200, OBART07G05720, OBART07G05730, OBART07G05740, OBART07G06820, OBART07G07330,
OBART07G07450, OBART07G08050, OBART07G08630, OBART07G08790, OBART07G10150, OBART07G10810, OBART07G10940, OBART07G11160, OBART07G11280, OBART07G11570, OBART07G11760, OBART07G11770, OBART07G12760, OBART07G13220, OBART07G14400, OBART07G14440, OBART07G14600, OBART07G14690, OBART07G15340, OBART07G16610, OBART07G16730, OBART07G16820, OBART07G16880, OBART07G17660, OBART07G19010,
OBART07G20820, OBART07G21480, OBART07G22810, OBART07G23250, OBART07G23450, OBART07G23850, OBART07G23990, OBART07G24230, OBART07G24510, OBART07G25580, OBART07G25850, OBART07G26310, OBART07G26360, OBART07G26980, OBART08G00180, OBART08G00290, OBART08G00450, OBART08G00470, OBART08G00620, OBART08G01190, OBART08G01830, OBART08G01910, OBART08G02290, OBART08G02310, OBART08G02380,
OBART08G03340, OBART08G04140, OBART08G04220, OBART08G04260, OBART08G04480, OBART08G05210, OBART08G05220, OBART08G05230, OBART08G05370, OBART08G05740, OBART08G05980, OBART08G07060, OBART08G07320, OBART08G07560, OBART08G08570, OBART08G09470, OBART08G10780, OBART08G10830, OBART08G11190, OBART08G11520, OBART08G11630, OBART08G12080, OBART08G12100, OBART08G12940, OBART08G13570,
OBART08G13970, OBART08G14020, OBART08G14150, OBART08G15760, OBART08G16560, OBART08G17170, OBART08G18160, OBART08G19690, OBART08G20200, OBART08G20460, OBART08G21960, OBART08G22460, OBART08G23230, OBART08G23480, OBART08G23490, OBART08G23700, OBART08G23800, OBART09G00400, OBART09G00520, OBART09G00960, OBART09G02250, OBART09G02300, OBART09G02790, OBART09G03190, OBART09G03560,
OBART09G03690, OBART09G03910, OBART09G04420, OBART09G04680, OBART09G05430, OBART09G06170, OBART09G06210, OBART09G06300, OBART09G06600, OBART09G07020, OBART09G07230, OBART09G07910, OBART09G08330, OBART09G08520, OBART09G08600, OBART09G09180, OBART09G09380, OBART09G09450, OBART09G10100, OBART09G11210, OBART09G11360, OBART09G11760, OBART09G12650, OBART09G13180, OBART09G13300,
OBART09G14060, OBART09G16240, OBART09G16950, OBART09G17190, OBART09G18310, OBART09G18540, OBART09G19090, OBART09G19100, OBART09G19790, OBART09G19830, OBART09G20310, OBART10G01380, OBART10G02140, OBART10G02380, OBART10G02420, OBART10G02430, OBART10G02440, OBART10G02450, OBART10G03260, OBART10G03370, OBART10G03400, OBART10G03450, OBART10G03740, OBART10G03890, OBART10G04440,
OBART10G06360, OBART10G08850, OBART10G09420, OBART10G09710, OBART10G10480, OBART10G11520, OBART10G13730, OBART10G13960, OBART10G15460, OBART10G15720, OBART10G16160, OBART10G16310, OBART10G16370, OBART10G16620, OBART10G16640, OBART10G17000, OBART10G17260, OBART10G18830, OBART10G19100, OBART10G19450, OBART11G00110, OBART11G00420, OBART11G00490, OBART11G00900, OBART11G01770,
OBART11G02250, OBART11G03230, OBART11G04380, OBART11G04810, OBART11G05020, OBART11G05070, OBART11G05590, OBART11G05600, OBART11G05650, OBART11G05660, OBART11G06180, OBART11G06360, OBART11G07590, OBART11G07730, OBART11G08250, OBART11G08590, OBART11G09310, OBART11G10530, OBART11G10540, OBART11G11290, OBART11G11840, OBART11G13140, OBART11G13500, OBART11G14360, OBART11G14730,
OBART11G15750, OBART11G15800, OBART11G16350, OBART11G16460, OBART11G17610, OBART11G17990, OBART11G18010, OBART11G19370, OBART11G21080, OBART11G21200, OBART11G21240, OBART11G21650, OBART11G21800, OBART11G21920, OBART11G22340, OBART11G23350, OBART11G23370, OBART11G23480, OBART11G23750, OBART12G00080, OBART12G00250, OBART12G01180, OBART12G01700, OBART12G03020, OBART12G03110,
OBART12G03170, OBART12G04130, OBART12G04240, OBART12G04350, OBART12G04610, OBART12G05760, OBART12G06760, OBART12G06930, OBART12G07840, OBART12G07980, OBART12G08640, OBART12G09020, OBART12G09930, OBART12G10020, OBART12G10190, OBART12G10760, OBART12G10770, OBART12G11110, OBART12G11390, OBART12G12150, OBART12G13510, OBART12G14200, OBART12G14680, OBART12G15220, OBART12G15650,
OBART12G15820, OBART12G16520, OBART12G17210, OBART12G18880, OBART12G19020, OBART12G19280, OBART12G19550, OBART12G19820, OBART12G20100, OBART12G20140, OBARTa0081N18.3
